Glycine, serine, alanine, and threonine metabolism in Nigerium massiliense SIT5
Subsystem of AGORA2 Nigerium massiliense SIT5, a genome-scale metabolic model of Nigerium massiliense SIT5, version 2.01. It holds 18 reactions and 23 genes.
Reactions are grouped by the subsystem they have in other AGORA2 strains.

1. aspartate kinase, irreversible
   L-aspartate + ATP => 4-Phospho-L-aspartate + ADP  (cytoplasm)
   Genes: BN1187_RS13200

2. aspartate-semialdehyde dehydrogenase, EC 1.2.1.11
   L-Aspartate 4-semialdehyde + NADP+ + phosphate <=> 4-Phospho-L-aspartate + H+ + NADPH  (cytoplasm)
   Genes: BN1187_RS03200

3. homoserine dehydrogenase (NADH), EC 1.1.1.3
   L-homoserine + NAD+ <=> L-Aspartate 4-semialdehyde + H+ + NADH  (cytoplasm)
   Genes: BN1187_RS06905

4. homoserine dehydrogenase (NADPH), EC 1.1.1.3
   L-homoserine + NADP+ <=> L-Aspartate 4-semialdehyde + H+ + NADPH  (cytoplasm)
   Genes: BN1187_RS06905

5. homoserine kinase, EC 2.7.1.39
   ATP + L-homoserine => ADP + H+ + O-phosphonato-L-homoserine(2-)  (cytoplasm)
   Genes: BN1187_RS06910

6. Threonine Synthase, EC 4.2.3.1
   H2O + O-phosphonato-L-homoserine(2-) => phosphate + L-threonine  (cytoplasm)
   Genes: BN1187_RS01705

7. Threonine Aldolase, EC 4.1.2.5
   L-threonine <=> Acetaldehyde + Glycine  (cytoplasm)
   Genes: BN1187_RS11255

8. glycine-cleavage complex, EC 1.4.4.2
   Glycine + H+ + Lipoylprotein => S-Aminomethyldihydrolipoylprotein + CO2  (cytoplasm)
   Genes: BN1187_RS08480

9. glycine cleavage complex, EC 2.1.2.10
   S-Aminomethyldihydrolipoylprotein + 5,6,7,8-Tetrahydrofolate => Dihydrolipolprotein + 5,10-Methylenetetrahydrofolate + Ammonium  (cytoplasm)
   Genes: BN1187_RS11440 and BN1187_RS08505

10. glycine-cleavage complex, EC 1.8.1.4
   Dihydrolipolprotein + NAD+ => H+ + Lipoylprotein + NADH  (cytoplasm)
   Genes: BN1187_RS10725 or BN1187_RS07985 or (BN1187_RS08505 and BN1187_RS08480) or (BN1187_RS08505 and unknown genes

11. Glycine Hydroxymethyltransferase, Reversible, EC 2.1.2.1
   L-serine + 5,6,7,8-Tetrahydrofolate <=> Glycine + H2O + 5,10-Methylenetetrahydrofolate  (cytoplasm)
   Genes: BN1187_RS02950

12. glycine C-acetyltransferase, EC 2.3.1.29
   Acetyl-CoA + Glycine <=> L-2-amino-3-oxobutanoic acid + CoA  (cytoplasm)
   Genes: BN1187_RS04335

13. L-threonine dehydrogenase, EC 1.1.1.103
   NAD+ + L-threonine => L-2-amino-3-oxobutanoic acid + H+ + NADH  (cytoplasm)
   Genes: BN1187_RS04340

14. L-Threonine Deaminase, EC 4.3.1.19
   L-threonine => 2-Oxobutanoate + Ammonium  (cytoplasm)
   Genes: BN1187_RS12160

15. 3-Phospho-D-glycerateNAD+ 2-oxidoreductase, EC 1.1.1.95
   3-Phospho-D-glycerate + NAD+ <=> 3-phosphonatooxypyruvate(3-) + H+ + NADH  (cytoplasm)
   Genes: BN1187_RS06835 or BN1187_RS12250 or BN1187_RS06210 or BN1187_RS04615

16. Phosphoserine Transaminase, EC 2.6.1.52
   3-phosphonatooxypyruvate(3-) + L-glutamate => 2-Oxoglutarate + O-Phospho-L-serine  (cytoplasm)
   Genes: BN1187_RS07705

17. Phosphoserine Phosphatase (L-Serine), EC 3.1.3.3
   H2O + O-Phospho-L-serine => phosphate + L-serine  (cytoplasm)
   Genes: BN1187_RS12720 or BN1187_RS06910 or BN1187_RS09340

18. d_Serine deaminase, EC 4.3.1.18
   D-serine => Ammonium + Pyruvate  (cytoplasm)
   Genes: BN1187_RS04090

Genes: BN1187_RS03200, BN1187_RS13200, BN1187_RS08480, BN1187_RS11440, BN1187_RS08505, BN1187_RS10725, BN1187_RS07985, BN1187_RS02950, BN1187_RS04335, BN1187_RS06905, BN1187_RS06910, BN1187_RS06835, BN1187_RS12250, BN1187_RS06210, BN1187_RS04615, BN1187_RS07705, BN1187_RS12720, BN1187_RS09340, BN1187_RS04090, BN1187_RS11255, BN1187_RS04340, BN1187_RS12160, BN1187_RS01705